MapMan bin: Photosynthesis > photophosphorylation > photosystem II > assembly > thylakoid biogenesis factor (CPSFL1)
Species: Solanum lycopersicum
Database: MapMan bin assignment (PLAZA 5.0)
Identifier: 1.1.1.3.25
Parent bin: Photosynthesis > photophosphorylation > photosystem II > assembly

Genes assigned to this bin (1):
- LOC101258354 (uncharacterized LOC101258354)
